Lanosterol biosynthesis in Lepidothrix coronata

Class: Terpene metabolism. Proteins placed by automatic annotation (unreviewed entries).

Sub-pathway: lanosterol from farnesyl diphosphate
Step 1 of 3: squalene synthase (EC 2.5.1.21). Genes: FDFT1 (A0A6J0IH67)
  2 (2E,6E)-farnesyl diphosphate + NADPH + H(+) = squalene + 2 diphosphate + NADP(+) [RHEA:32295]
  2 (2E,6E)-farnesyl diphosphate + NADH + H(+) = squalene + 2 diphosphate + NAD(+) [RHEA:32299]
  2 (2E,6E)-farnesyl diphosphate = presqualene diphosphate + diphosphate [RHEA:22672]
  presqualene diphosphate + NADH + H(+) = squalene + diphosphate + NAD(+) [RHEA:22228]
  presqualene diphosphate + NADPH + H(+) = squalene + diphosphate + NADP(+) [RHEA:22232]
Step 2 of 3: squalene monooxygenase (EC 1.14.14.17). Genes: SQLE (A0A6J0I2E1)
  squalene + reduced [NADPH--hemoprotein reductase] + O2 = (S)-2,3-epoxysqualene + oxidized [NADPH--hemoprotein reductase] + H2O + H(+) [RHEA:25282]
